Organism: Acinetobacter pseudolwoffii. Proteins placed by automatic annotation (unreviewed entries).

Member: phenylacetate--CoA ligase (EC 6.2.1.30). Genes: F906_02092 (N9M9M9)
  2-phenylacetate + ATP + CoA = phenylacetyl-CoA + AMP + diphosphate [RHEA:20956]

Pathway: phenylacetate degradation (aromatic compound metabolism) in Acinetobacter pseudolwoffii.
